Organism: Tortispora caseinolytica NRRL Y-17796. Proteins placed by automatic annotation (unreviewed entries).

Member: tRNA 4-demethylwyosine synthase (AdoMet-dependent) (EC 4.1.3.44). Genes: CANCADRAFT_18953 (A0A1E4TB72)
  N(1)-methylguanosine(37) in tRNA(Phe) + pyruvate + S-adenosyl-L-methionine = 4-demethylwyosine(37) in tRNA(Phe) + 5'-deoxyadenosine + L-methionine + CO2 + H2O [RHEA:36347]
Member: tRNA(Phe) {7-[3-amino-3-(methoxycarbonyl)propyl]wyosine(37)-N}-methoxycarbonyltransferase (EC 2.3.1.231); tRNA(Phe) [7-(3-amino-3-carboxypropyl)wyosine(37)-O]-methyltransferase (EC 2.1.1.290). Genes: CANCADRAFT_92 (A0A1E4TII6)
  7-[(3S)-(3-amino-3-methoxycarbonyl)propyl]wyosine(37) in tRNA(Phe) + S-adenosyl-L-methionine + CO2 = wybutosine(37) in tRNA(Phe) + S-adenosyl-L-homocysteine + 2 H(+) [RHEA:37119]
  7-[(3S)-3-amino-3-carboxypropyl]wyosine(37) in tRNA(Phe) + S-adenosyl-L-methionine = 7-[(3S)-(3-amino-3-methoxycarbonyl)propyl]wyosine(37) in tRNA(Phe) + S-adenosyl-L-homocysteine [RHEA:36903]

Pathway: wybutosine-tRNA(Phe) biosynthesis (trna modification) in Tortispora caseinolytica NRRL Y-17796.
